# Degradation of flavonoids - Pseudotamlana carrageenivorans
KEGG pathway taj00946
Organism: Pseudotamlana carrageenivorans (Prokaryotes > Bacteria > Bacteroidota > Pseudotamlana)
The steps and any description are KEGG's general ones. This genome's genes are matched to them by orthology.
Class: Metabolism > Biosynthesis of other secondary metabolites

Flavonoids are polyphenolic compounds with the C6-C3-C6 skeleton structure. Natural flavonoids, including their O-glycoside and C-glycoside forms, are synthesized as plant secondary metabolites and thus ubiquitously found in foods of plant origin. Because of the potential health benefits of dietary flavonoids, there has been much interest in characterizing the involvement of gut microbiome and identifying key metabolites and their interactions. For example, equol metabolized from soy products is known to have estrogenic activity.

Reactions:
  Daidzin => Daidzein. Daidzin + H2O <=> Daidzein + beta-D-Glucose (R13051, EC 3.2.1.21). Catalysed by beta-glucosidase: C1A40_02200, C1A40_04625, C1A40_04635, C1A40_06570, C1A40_12445, C1A40_12525, C1A40_12840, C1A40_13000, C1A40_17050.
  Genistin => Genistein. Genistin + H2O <=> Genistein + beta-D-Glucose (R13052, EC 3.2.1.21). Catalysed by beta-glucosidase: C1A40_02200, C1A40_04625, C1A40_04635, C1A40_06570, C1A40_12445, C1A40_12525, C1A40_12840, C1A40_13000, C1A40_17050.
  Rutin => Isoquercitrin. Rutin + H2O <=> Isoquercitrin + beta-L-Rhamnose (R13063, EC 3.2.1.40). Catalysed by alpha-L-rhamnosidase: C1A40_12865, C1A40_12905, C1A40_12955, C1A40_13030, C1A40_13035.
  Isoquercitrin => Quercetin. Isoquercitrin + H2O <=> Quercetin + beta-D-Glucose (R13065, EC 3.2.1.21). Catalysed by beta-glucosidase: C1A40_02200, C1A40_04625, C1A40_04635, C1A40_06570, C1A40_12445, C1A40_12525, C1A40_12840, C1A40_13000, C1A40_17050.
  Naringin => Naringenin 7-O-beta-D-glucoside. Naringin + H2O <=> Naringenin 7-O-beta-D-glucoside + beta-L-Rhamnose (R13064, EC 3.2.1.40). Catalysed by alpha-L-rhamnosidase: C1A40_12865, C1A40_12905, C1A40_12955, C1A40_13030, C1A40_13035.
  Naringenin 7-O-beta-D-glucoside => Naringenin. Naringenin 7-O-beta-D-glucoside + H2O <=> Naringenin + beta-D-Glucose (R13081, EC 3.2.1.21). Catalysed by beta-glucosidase: C1A40_02200, C1A40_04625, C1A40_04635, C1A40_06570, C1A40_12445, C1A40_12525, C1A40_12840, C1A40_13000, C1A40_17050.
